L-serine biosynthesis in Flavobacterium weaverense

Class: Amino-acid biosynthesis. Proteins placed by automatic annotation (unreviewed entries).

Sub-pathway: L-serine from 3-phospho-D-glycerate
Step 2 of 3: phosphoserine transaminase (EC 2.6.1.52). Genes: serC (BC961_1958, A0A3M0AAW0)
  O-phospho-L-serine + 2-oxoglutarate = 3-phosphooxypyruvate + L-glutamate [RHEA:14329]
  4-(phosphooxy)-L-threonine + 2-oxoglutarate = (R)-3-hydroxy-2-oxo-4-phosphooxybutanoate + L-glutamate [RHEA:16573]
Step 3 of 3: phosphoserine phosphatase (EC 3.1.3.3). Genes: BC961_0221 (A0A3M0A316)
  O-phospho-L-serine + H2O = L-serine + phosphate [RHEA:21208]
  O-phospho-D-serine + H2O = D-serine + phosphate [RHEA:24873]
